Klebsiella pneumoniae 23

Carbohydrate-active enzymes of this genome, by CAZy family (locus or protein name [GenBank protein]).
Taxonomy ID: 573
Lineage: cellular organisms; Bacteria; Pseudomonadati; Pseudomonadota; Gammaproteobacteria; Enterobacterales; Enterobacteriaceae; Klebsiella; complex; Klebsiella pneumoniae
Glycoside Hydrolases (GH) in 65 proteins; GlycosylTransferases (GT) in 45 proteins; Carbohydrate Esterases (CE) in 5 proteins; Carbohydrate-Binding Modules (CBM) in 13 proteins

GH1 (8): A8C23_18295 [AOF11250.1]; A8C23_05675 [AOF08933.1]; A8C23_19415 [AOF11462.1]; A8C23_17860 [AOF11170.1]; A8C23_19330 [AOF11445.1]; A8C23_25655 [AOF12599.1]; A8C23_22310 [AOF11997.1]; A8C23_20800 [AOF11721.1]
GH2 (2): A8C23_03040 [AOF08440.1]; A8C23_01855 (LacZ) [AOF08222.1]
GH3 (2): A8C23_22350 [AOF12004.1]; A8C23_04300 [AOF08679.1]
GH4 (7): A8C23_11150 [AOF12885.1]; A8C23_11915 [AOF10074.1]; A8C23_01425 [AOF08141.1]; A8C23_13110 [AOF10288.1]; A8C23_03595 [AOF08546.1]; A8C23_13480 [AOF10357.1]; A8C23_03110 [AOF08454.1]
GH5+CBM35 (1): A8C23_19325 [AOF11444.1]
GH8 (2): A8C23_14185 [AOF10488.1]; A8C23_14145 [AOF10481.1]
GH13 (4): A8C23_11140 [AOF09935.1]; A8C23_13895 [AOF10435.1]; A8C23_26310 [AOF12723.1]; A8C23_23110 [AOF12139.1]
GH18 (1): A8C23_03775 [AOF08581.1]
GH19 (1): A8C23_21405 [AOF11826.1]
GH23 (5): A8C23_12245 [AOF10133.1]; A8C23_10155 [AOF12876.1]; A8C23_20510 [AOF11664.1]; A8C23_23725 (EmtA) [AOF12253.1]; A8C23_17580 [AOF11115.1]
GH23+CBM50+CBM50 (1): A8C23_08960 [AOF09539.1]
GH31 (2): A8C23_05645 [AOF08928.1]; A8C23_13470 [AOF10355.1]
GH32 (2): A8C23_07475 [AOF09259.1]; A8C23_18235 [AOF12938.1]
GH36 (1): A8C23_15400 [AOF10716.1]
GH37 (2): A8C23_23735 [AOF12255.1]; A8C23_14255 [AOF10502.1]
GH42 (2): A8C23_11355 [AOF09975.1]; A8C23_07895 [AOF09338.1]
GH43 (1): A8C23_09550 [AOF09643.1]
GH43+CBM91 (2): A8C23_10850 [AOF09881.1]; A8C23_17440 [AOF11092.1]
GH53 (1): A8C23_07900 [AOF09339.1]
GH77 (1): A8C23_14675 [AOF10582.1]
GH78 (1): A8C23_26385 [AOF12738.1]
GH102 (1): A8C23_18725 [AOF11332.1]
GH103 (1): A8C23_19505 [AOF11480.1]
GH105 (1): A8C23_23270 [AOF12168.1]
GH108 (1): A8C23_20020 [AOF11573.1]
GH186 (2): A8C23_04510 (MdoG) [AOF08720.1]; A8C23_25740 (MdoD) [AOF12616.1]
GHnc (5): A8C23_27060 [AOF13076.1]; A8C23_13900 [AOF10436.1]; A8C23_02910 (fragment) [AOF08419.1]; A8C23_02905 (fragment) [AOF08418.1]; A8C23_04345 [AOF08688.1]
GT2 (9): A8C23_13705 [AOF10397.1]; A8C23_22760 [AOF12080.1]; A8C23_22750 [AOF12078.1]; A8C23_13780 [AOF10412.1]; A8C23_14375 [AOF10523.1]; A8C23_11855 [AOF10063.1]; A8C23_04505 [AOF08719.1]; A8C23_13715 [AOF10399.1]; A8C23_14120 [AOF10476.1]
GT4 (6): A8C23_22660 [AOF12061.1]; A8C23_22755 [AOF12079.1]; A8C23_22665 [AOF12062.1]; A8C23_04905 [AOF08794.1]; A8C23_13720 [AOF10400.1]; A8C23_13725 [AOF10401.1]
GT4+GT2 (1): A8C23_10870 [AOF09885.1]
GT5 (1): A8C23_14635 [AOF10574.1]
GT9 (5): A8C23_03880 [AOF08602.1]; A8C23_13760 [AOF10408.1]; A8C23_13730 [AOF10402.1]; A8C23_13755 [AOF10407.1]; A8C23_13740 [AOF10404.1]
GT19 (1): A8C23_09115 [AOF09563.1]
GT20 (1): A8C23_23255 [AOF12165.1]
GT26 (1): A8C23_15870 [AOF10801.1]
GT28 (1): A8C23_09655 [AOF09664.1]
GT30 (1): A8C23_13710 [AOF10398.1]
GT35 (3): A8C23_04850 [AOF08785.1]; A8C23_14640 [AOF10575.1]; A8C23_14670 [AOF10581.1]
GT51 (4): A8C23_14775 [AOF10599.1]; A8C23_16470 [AOF10908.1]; A8C23_20675 [AOF11696.1]; A8C23_09270 [AOF09591.1]
GT56 (1): A8C23_15860 [AOF10799.1]
GT73 (1): A8C23_13750 [AOF10406.1]
GT83 (1): A8C23_14390 [AOF10526.1]
GT111+GT8 (1): A8C23_22740 [AOF12076.1]
GT119 (2): A8C23_09660 [AOF09665.1]; A8C23_06640 [AOF09099.1]
GT120 (1): A8C23_15865 [AOF10800.1]
GT121 (1): A8C23_13745 [AOF10405.1]
GTnc (1): A8C23_22670 [AOF12063.1]
CE4 (1): A8C23_26585 [AOF12776.1]
CE4+GH153 (1): A8C23_11850 (PgaB) [AOF12893.1]
CE8 (1): A8C23_05985 [AOF08992.1]
CE9 (1): A8C23_06475 [AOF09075.1]
CE11 (1): A8C23_09625 [AOF09658.1]
CBM34+GH13 (1): A8C23_08350 [AOF09426.1]
CBM41+CBM48+GH13 (1): A8C23_09290 [AOF09594.1]
CBM48+GH13 (2): A8C23_14625 [AOF10572.1]; A8C23_14620 [AOF10571.1]
CBM50 (4): A8C23_19055 (NlpD) [AOF11394.1]; A8C23_01195 [AOF08099.1]; A8C23_17950 [AOF11187.1]; A8C23_23360 [AOF12186.1]